Clusters of the STRING functional association network
Organism: Neurospora crassa OR74A

Transport of the SLBP independent Mature mRNA: NCU06644, NCU01702, NCU00199, NCU04463, nup-20, NCU04059, NCU04007, NCU00273, NCU04784, NCU04288, NCU09317, NCU08604, NCU09814, NCU02808, NCU02473, NCU02742, NCU04376
Structural constituent of nuclear pore, and Sec13/Seh1 family: NCU01702, NCU04463, nup-20, NCU04007, NCU00273, NCU04784, NCU08604, NCU09814, NCU02808, NCU02473, NCU04376
Sec13/Seh1 family, and Nup133 N terminal like: NCU04463, nup-20, NCU04007, NCU00273, NCU09814, NCU04376
Nucleoporin FG repeat, and HuR (ELAVL1) binds and stabilizes mRNA: NCU01702, NCU04784, NCU08604, NCU02808, NCU02473
Import into nucleus, and SUMOylation of nuclear envelope proteins: NCU01249, NCU04104, NCU03001, ran, NCU01820, NCU00442, NCU05513, NCU05293, NCU02011, NCU03207, NCU15831, NCU16888
Mixed, incl. SUMOylation of nuclear envelope proteins, and Exportin-1/5: ran, NCU01820, NCU00442, NCU03207, NCU15831, NCU16888
Nuclear import signal receptor activity: NCU05651, NCU05650, NCU06578, NCU16656, nup-9
Mixed, incl. Spindle pole body anchor activity, and Nuclear envelope organization: NCU10747, NCU09204, NCU06674, NCU06776, NCU06676
Mixed, incl. 3-5 exonuclease domain, and Response to virus: NCU04490, tvp-18, NCU07036, set-6, NCU04472, NCU00947
Mixed, incl. tRNA export from nucleus, and La-type HTH domain: stk-28, los1, NCU00167, stk-32, NCU03730, NCU08295
Peptidyl-threonine modification, and PPIC-type PPIASE domain: ssp-1, ppi-5, NCU09837, NCU06039, NCU07012, prk-2, stk-46
Mixed, incl. Gene silencing by RNA, and Small interfering RNA (siRNA) biogenesis: NCU01591, NCU03409, sms-2, qde-1, NCU09193, tsn, sad-2, rrp3, sad-1, NCU01699, NCU07559, NCU09352, NCU09159, sad-3, NCU02387, trax, NCU05861, NCU06147, dcl-1, atrx, dcl-2, NCU02134, NCU09257, NCU02720, NCU02516, NCU00666, drh-9, qip, qde-2, NCU03897, NCU04364, NCU01762, NCU01665
Mixed, incl. Gene silencing by RNA, and Small interfering RNA (siRNA) biogenesis: NCU01591, NCU03409, sms-2, qde-1, NCU09193, tsn, sad-2, rrp3, sad-1, NCU01699, NCU09159, sad-3, NCU02387, trax, NCU05861, NCU06147, dcl-1, atrx, dcl-2, NCU02134, NCU02720, NCU02516, drh-9, qip, qde-2, NCU03897, NCU01762
Mixed, incl. siRNA processing, and Small interfering RNA (siRNA) biogenesis: NCU01591, NCU03409, sms-2, qde-1, NCU09193, tsn, sad-2, rrp3, sad-1, NCU01699, sad-3, NCU02387, trax, NCU05861, NCU06147, dcl-1, atrx, dcl-2, qip, qde-2, NCU01762
Mixed, incl. siRNA processing, and Small interfering RNA (siRNA) biogenesis: NCU03409, sms-2, qde-1, tsn, sad-2, rrp3, sad-1, sad-3, NCU02387, trax, NCU05861, dcl-1, dcl-2, qip, qde-2, NCU01762
siRNA processing, and PAZ domain: sms-2, qde-1, sad-2, rrp3, sad-1, sad-3, NCU05861, dcl-1, dcl-2, qip, qde-2
siRNA processing, and PAZ domain: sms-2, sad-2, sad-1, sad-3, dcl-1
Mixed, incl. Hormone receptor binding, and DNA translocase activity: NCU01591, NCU09193, NCU01699, NCU06147, atrx
Gene silencing by RNA, and La-type HTH domain: NCU09159, NCU02134, NCU02720, NCU02516, drh-9, NCU03897
Mixed, incl. KSRP (KHSRP) binds and destabilizes mRNA, and Pyrimidine nucleotide binding: NCU07559, NCU09352, NCU09257, NCU00666, NCU04364, NCU01665
Purine nucleobase transport, and Pre-mRNA-splicing factor Cwc2/Slt11: NCU06459, NCU08310, NCU06199, NCU02945, NCU05685
Mixed, incl. Nitronate monooxygenase, and Positive regulation of cytoplasmic translation: NCU09931, ilv-2, NCU09549, NCU04848, npd-2, NCU08923
Mixed, incl. Rescue of stalled ribosome, and RNA polymerase I upstream activating factor complex: NCU09191, NCU04665, NCU06752, NCU04353, NCU03367, NCU01476, NCU09657, NCU09546, NCU04855, NCU02204, NCU02203, NCU06534, NCU08267, NCU08826, NCU03313, NCU02147
Rescue of stalled ribosome, and SWIB domain: NCU09191, NCU03367, NCU04855, NCU02204, NCU02203, NCU06534, NCU08267, NCU02147
Mixed, incl. rDNA binding, and Fertilization: NCU04665, NCU06752, NCU04353, NCU08826, NCU03313
DNA replication, and Error-free translesion synthesis: rpa-3, dnr-8, NCU03528, NCU03763, rpa-1, NCU03597, pold-1, mus-26, NCU08427, upr-1, NCU03765, NCU04548, NCU06481, NCU10155, NCU09500, NCU09706, NCU02232, rpa-2, NCU07998, NCU07878, NCU07870, NCU06767, poli, mus-42, polh, NCU03073, pcn, NCU02687, 5F3.150, B14D6.460, NCU02457, NCU10417, NCU09240
Polymerase switching, and Base excision repair: dnr-8, NCU03528, NCU03763, NCU03597, pold-1, NCU08427, NCU03765, NCU04548, NCU06481, NCU10155, NCU09500, NCU09706, NCU02232, NCU07998, NCU07878, NCU07870, NCU06767, polh, NCU03073, pcn, NCU02687, 5F3.150, B14D6.460, NCU09240
Polymerase switching, and DNA ligase, ATP-dependent: dnr-8, NCU08427, NCU03765, NCU06481, NCU09500, NCU09706, NCU06767, polh, pcn, NCU02687, B14D6.460, NCU09240
DNA replication factor C complex, and PCNA complex: NCU08427, NCU06767, polh, pcn, NCU02687, B14D6.460
DNA replication initiation: NCU03597, NCU04548, NCU10155, NCU02232, NCU07870, NCU03073, 5F3.150
UmuC domain, and Zeta DNA polymerase complex: mus-26, upr-1, poli, mus-42, NCU02457
DNA replication preinitiation complex, and DNA replication checkpoint signaling: cdc7, prk-8, NCU01370, NCU04327, NCU01171, mus-27, NCU05433, NCU04378, NCU05972, tof-1, drc-3, NCU04738, NCU05194, NCU08317, drc-2, NCU08009, MCM7, drc-1, NCU03072, NCU02776, NCU09261, NCU02965, NCU02683, csm-3, NCU02539, NCU08700, NCU10376
Pre-replicative complex, and AAA lid domain: cdc7, prk-8, NCU01370, NCU05433, NCU05972, NCU04738, NCU08317, NCU08009, MCM7, NCU02776, NCU02965, NCU02683, NCU02539, NCU10376
Pre-replicative complex assembly, and Origin recognition complex: NCU01370, NCU04738, NCU08009, MCM7, NCU02776
CDC6 association with the ORC:origin complex: NCU05433, NCU08317, NCU02965, NCU02683, NCU10376
Unwinding of DNA, and Minichromosome  maintenance proteins: NCU04327, NCU01171, mus-27, NCU04378, tof-1, drc-3, NCU05194, drc-2, drc-1, NCU09261, csm-3, NCU08700
Double-strand break repair via break-induced replication: NCU04327, NCU01171, NCU04378, NCU05194, drc-2, drc-1, NCU09261
Mixed, incl. DNA damage sensor activity, and DNA damage checkpoint signaling: mus-9, msh4, NCU10467, NCU01771, msh-2, uvs-2, NCU03924, NCU05385, mei-3, NCU06833, mus-25, uvs-6, mus-38, NCU05006, NCU03564, NCU00081, PIF1, NCU06457, mus-21, msh1, NCU09503, mus-41, NCU09439, NCU06089, msh6, col-25, NCU06049, mus-44, mus-50, NCU08879, NCU08806, pms-1, csb, mus-43, mlh-2, NCU09384, msh-3, mus-81, mph1, qde-3, NCU03036, NCU00517, mus-40, mus-23, mus-11, slx1, NCU00470, NCU04749, NCU03820, mlh-1, NCU03337, NCU16387, NCU16423, NCU16422
Mixed, incl. DNA damage checkpoint signaling, and HDR through Single Strand Annealing (SSA): mus-9, NCU10467, NCU01771, uvs-2, NCU03924, mei-3, NCU06833, mus-25, uvs-6, NCU05006, NCU00081, PIF1, mus-21, NCU09503, mus-41, NCU09439, NCU06049, mus-50, NCU08879, NCU08806, mus-81, mph1, qde-3, NCU00517, mus-23, mus-11, NCU00470, NCU04749, NCU03820, NCU03337, NCU16423, NCU16422
Double-strand break repair via synthesis-dependent strand annealing, and Resolution of D-Loop Structures: NCU01771, uvs-2, mei-3, mus-25, NCU00081, mus-41, NCU09439, mus-50, NCU08806, mus-81, mph1, qde-3, mus-11, NCU03337
